# Lysine degradation - Choristoneura fumiferana (eastern spruce budworm)
KEGG pathway cfum00310
Organism: Choristoneura fumiferana (eastern spruce budworm) (Eukaryotes > Animals > Insects > Lepidoptera)
The steps and any description are KEGG's general ones. This genome's genes are matched to them by orthology.
Only part of this genome's gene assignments is listed here.
Class: Metabolism > Amino acid metabolism

[Lysine degradation, lysine => saccharopine => acetoacetyl-CoA (module M00032, complete in this genome)]
1. L-Lysine => N6-(L-1,3-Dicarboxypropyl)-L-lysine. N6-(L-1,3-Dicarboxypropyl)-L-lysine + NADP+ + H2O <=> L-Lysine + 2-Oxoglutarate + NADPH + H+ (R00716, EC 1.5.1.8). Catalysed by alpha-aminoadipic semialdehyde synthase: LKRSDH (141431933).
2. N6-(L-1,3-Dicarboxypropyl)-L-lysine <=> L-2-Aminoadipate 6-semialdehyde. N6-(L-1,3-Dicarboxypropyl)-L-lysine + NAD+ + H2O <=> L-Glutamate + L-2-Aminoadipate 6-semialdehyde + NADH + H+ (R02313, EC 1.5.1.9). Catalysed by alpha-aminoadipic semialdehyde synthase: LKRSDH.
3. L-2-Aminoadipate 6-semialdehyde => L-2-Aminoadipate. L-2-Aminoadipate 6-semialdehyde + NAD+ + H2O <=> L-2-Aminoadipate + NADH + H+ (R03102, EC 1.2.1.31). Catalysed by aldehyde dehydrogenase family 7 member A1: Aldh7A1 (141427978). Alternatively: L-2-Aminoadipate 6-semialdehyde + NADP+ + H2O <=> L-2-Aminoadipate + NADPH + H+ (R03103, EC 1.2.1.31). Catalysed by aldehyde dehydrogenase family 7 member A1: Aldh7A1.
4. L-2-Aminoadipate <=> 2-Oxoadipate. L-2-Aminoadipate + 2-Oxoglutarate <=> 2-Oxoadipate + L-Glutamate (R01939, EC 2.6.1.39). Catalysed by kynurenine/2-aminoadipate aminotransferase: 141440244.
5. 2-Oxoadipate + Enzyme N6-(lipoyl)lysine => [Dihydrolipoyllysine-residue succinyltransferase] S-glutaryldihydrolipoyllysine. 2-Oxoadipate + Enzyme N6-(lipoyl)lysine <=> [Dihydrolipoyllysine-residue succinyltransferase] S-glutaryldihydrolipoyllysine + CO2 (R01940, EC 1.2.4.-). Catalysed by 2-oxoadipate dehydrogenase E1 component: 141433947. Alternatively: 2-Oxoadipate + Thiamin diphosphate <=> 4-Carboxy-1-hydroxybutyryl-ThPP + CO2 (R13166, EC 1.2.4.-). Catalysed by 2-oxoadipate dehydrogenase E1 component: 141433947. Then: 4-Carboxy-1-hydroxybutyryl-ThPP + Enzyme N6-(lipoyl)lysine <=> [Dihydrolipoyllysine-residue succinyltransferase] S-glutaryldihydrolipoyllysine + Thiamin diphosphate (R13167, EC 1.2.4.-). Catalysed by 2-oxoadipate dehydrogenase E1 component: 141433947.
6. [Dihydrolipoyllysine-residue succinyltransferase] S-glutaryldihydrolipoyllysine => Glutaryl-CoA. Glutaryl-CoA + Enzyme N6-(dihydrolipoyl)lysine <=> CoA + [Dihydrolipoyllysine-residue succinyltransferase] S-glutaryldihydrolipoyllysine (R02571, EC 2.3.1.61). Catalysed by 2-oxoglutarate dehydrogenase E2 component (dihydrolipoamide succinyltransferase): 141443026.
- Alternative to steps 5-6: 2-Oxoadipate => Glutaryl-CoA. 2-Oxoadipate + CoA + NAD+ <=> Glutaryl-CoA + CO2 + NADH + H+ (R01933, EC 1.2.1.-). Catalysed by dihydrolipoyl dehydrogenase: DLDH (141433415); 2-oxoglutarate dehydrogenase E2 component (dihydrolipoamide succinyltransferase): 141443026; 2-oxoadipate dehydrogenase E1 component: 141433947.
7. New starting compound: Enzyme N6-(dihydrolipoyl)lysine => Enzyme N6-(lipoyl)lysine. Enzyme N6-(dihydrolipoyl)lysine + NAD+ <=> Enzyme N6-(lipoyl)lysine + NADH + H+ (R07618, EC 1.8.1.4). Catalysed by dihydrolipoyl dehydrogenase: DLDH.
8. From the product of step 6: Glutaryl-CoA => Crotonoyl-CoA. Glutaryl-CoA + Electron-transferring flavoprotein <=> Crotonoyl-CoA + Reduced electron-transferring flavoprotein + CO2 (R02488, EC 1.3.8.6). Catalysed by glutaryl-CoA dehydrogenase: 141436915.
9. Crotonoyl-CoA => (S)-3-Hydroxybutanoyl-CoA. (S)-3-Hydroxybutanoyl-CoA <=> Crotonoyl-CoA + H2O (R03026, EC 4.2.1.17). Catalysed by enoyl-CoA hydratase: 141428873; enoyl-CoA hydratase / long-chain 3-hydroxyacyl-CoA dehydrogenase: Mtpalpha (141426678).
10. (S)-3-Hydroxybutanoyl-CoA <=> Acetoacetyl-CoA. Reaction R01975.

[Further reactions]
- Acetoacetyl-CoA => Acetyl-CoA. 2 Acetyl-CoA <=> CoA + Acetoacetyl-CoA (R00238, EC 2.3.1.9). Catalysed by acetyl-CoA C-acetyltransferase: Acat1 (141436127).
- Protein lysine => Procollagen 5-hydroxy-L-lysine. Protein lysine + 2-Oxoglutarate + Oxygen <=> Procollagen 5-hydroxy-L-lysine + Succinate + CO2 (R03376, EC 1.14.11.4). Catalysed by procollagen-lysine,2-oxoglutarate 5-dioxygenase, invertebrate: Plod (141434894).
- Procollagen 5-hydroxy-L-lysine => 5-(D-Galactosyloxy)-L-lysine-procollagen. UDP-alpha-D-galactose + Procollagen 5-hydroxy-L-lysine <=> UDP + 5-(D-Galactosyloxy)-L-lysine-procollagen (R03380, EC 2.4.1.50). Catalysed by collagen beta-1,O-galactosyltransferase: Cap-d3 (141436622).
- Protein lysine => Protein N6-methyl-L-lysine. Protein lysine + S-Adenosyl-L-methionine <=> Protein N6-methyl-L-lysine + S-Adenosyl-L-homocysteine (R03875, EC 2.1.1.354, 2.1.1.355, 2.1.1.356, 2.1.1.357, 2.1.1.359, 2.1.1.360, 2.1.1.361, 2.1.1.367). Catalysed by [histone H3]-lysine9 N-methyltransferase (ecotropic virus integration site 1 protein): 141441291; [histone H3]-lysine4 N-trimethyltransferase ASH1L: ash1 (141439855); [histone H3]-lysine4 N-trimethyltransferase MLL3: 141427306; [histone H3]-lysine4 N-trimethyltransferase MLL5: 141433670; [histone H3]-lysine9 N-trimethyltransferase SUV39H: Eif2g (141436640); [histone H3]-lysine4 N-trimethyltransferase SETD1: Set1 (141431192); [histone H3]-lysine36 N-trimethyltransferase: Set2 (141426854); [histone H3]-lysine4/36 N-trimethyltransferase SMYD: 141432853; [histone H3]-lysine79 N-trimethyltransferase: gpp (141438403); [histone H4]-lysine20 N-methyltransferase SETD8: Set8 (141431196); [histone H3]-lysine27 N-trimethyltransferase EZH2: E(z) (141430708); [histone H3]-lysine36 N-dimethyltransferase SETMAR: 141429682; [histone H3]-lysine36 N-dimethyltransferase NSD1: 141442130.
- Protein N6-methyl-L-lysine => Protein N6,N6-dimethyl-L-lysine. S-Adenosyl-L-methionine + Protein N6-methyl-L-lysine <=> S-Adenosyl-L-homocysteine + Protein N6,N6-dimethyl-L-lysine (R04866, EC 2.1.1.354, 2.1.1.355, 2.1.1.356, 2.1.1.357, 2.1.1.359, 2.1.1.360, 2.1.1.362). Catalysed by [histone H3]-lysine4 N-trimethyltransferase ASH1L: ash1; [histone H3]-lysine4 N-trimethyltransferase MLL3: 141427306; [histone H3]-lysine4 N-trimethyltransferase MLL5: 141433670; [histone H3]-lysine9 N-trimethyltransferase SUV39H: Eif2g; [histone H3]-lysine4 N-trimethyltransferase SETD1: Set1; [histone H3]-lysine36 N-trimethyltransferase: Set2; [histone H3]-lysine4/36 N-trimethyltransferase SMYD: 141432853; [histone H3]-lysine79 N-trimethyltransferase: gpp; [histone H4]-N-methyl-L-lysine20 N-methyltransferase: Hmt4-20 (141442658); [histone H3]-lysine27 N-trimethyltransferase EZH2: E(z); [histone H3]-lysine36 N-dimethyltransferase SETMAR: 141429682; [histone H3]-lysine36 N-dimethyltransferase NSD1: 141442130.
- Protein N6,N6-dimethyl-L-lysine => Protein N6,N6,N6-trimethyl-L-lysine. S-Adenosyl-L-methionine + Protein N6,N6-dimethyl-L-lysine <=> S-Adenosyl-L-homocysteine + Protein N6,N6,N6-trimethyl-L-lysine (R04867, EC 2.1.1.354, 2.1.1.355, 2.1.1.356, 2.1.1.359, 2.1.1.360, 2.1.1.366). Catalysed by [histone H3]-lysine4 N-trimethyltransferase ASH1L: ash1; [histone H3]-lysine4 N-trimethyltransferase MLL3: 141427306; [histone H3]-lysine4 N-trimethyltransferase MLL5: 141433670; [histone H3]-lysine9 N-trimethyltransferase SUV39H: Eif2g; [histone H3]-N6,N6-dimethyl-lysine9 N-methyltransferase: egg (141443753); [histone H3]-lysine4 N-trimethyltransferase SETD1: Set1; [histone H3]-lysine36 N-trimethyltransferase: Set2; [histone H3]-lysine4/36 N-trimethyltransferase SMYD: 141432853; [histone H3]-lysine79 N-trimethyltransferase: gpp; [histone H3]-lysine27 N-trimethyltransferase EZH2: E(z); [histone H3]-lysine36 N-dimethyltransferase NSD1: 141442130.
- N6,N6,N6-Trimethyl-L-lysine => (3S)-3-Hydroxy-N6,N6,N6-trimethyl-L-lysine. N6,N6,N6-Trimethyl-L-lysine + 2-Oxoglutarate + Oxygen <=> (3S)-3-Hydroxy-N6,N6,N6-trimethyl-L-lysine + Succinate + CO2 (R03451, EC 1.14.11.8). Catalysed by trimethyllysine dioxygenase: Tmlh (141441612).
- 4-Trimethylammoniobutanal => 4-Trimethylammoniobutanoate. 4-Trimethylammoniobutanal + NAD+ + H2O <=> 4-Trimethylammoniobutanoate + NADH + H+ (R03283, EC 1.2.1.3). Catalysed by aldehyde dehydrogenase (NAD+): 141427390, Aldh (141440052); aldehyde dehydrogenase family 7 member A1: Aldh7A1.

[Modules complete in this genome]
- Lysine degradation, lysine => saccharopine => acetoacetyl-CoA (M00032)
